# Protein modification > cysteine disulfide formation > chloroplast > thiol-disulfide oxidoreductase (LTO1)

Organism: Setaria viridis
Source: MapMan bin assignment (PLAZA 5.0)

Genes assigned to this bin (1):
- LOC117836663 (thiol-disulfide oxidoreductase LTO1)

Identifier: 18.12.2.1
Parent bin: Protein modification > cysteine disulfide formation > chloroplast
